Organism: Hordeum vulgare
Source: MapMan bin assignment (PLAZA 5.0)

Genes assigned to this bin (4):
Horvu_MOREX_1H01G551300, Horvu_MOREX_3H01G341500, Horvu_MOREX_5H01G471800, Horvu_MOREX_6H01G104100

MapMan bin: Solute transport > carrier-mediated transport > BART superfamily > BASS family > 2-keto acid transporter (BAT)
Identifier: 24.2.5.1.1
Parent bin: Solute transport > carrier-mediated transport > BART superfamily > BASS family
